Fructose-bisphosphate aldolase A (Fructose-bisphosphate aldolase, Ald, UniProt Q9VBG3)

Organism: Drosophila melanogaster
EC: 4.1.2.13
Copies in the complex: 4

Function
May take part in developmental stage-specific or tissue -specific sugar-phosphate metabolisms. Protein acts on two substrates fructose 1,6-bisphosphate and fructose 1-phosphate (like other class I aldolases).

Reactions catalysed
Fructose 1,6-bisphosphate => D-Glyceraldehyde 3-phosphate + Dihydroxyacetone phosphate
Fructose 1,6-bisphosphate <=> Dihydroxyacetone phosphate + D-Glyceraldehyde 3-phosphate
Fructose 1-phosphate <=> Dihydroxyacetone phosphate + Glyceraldehyde